Organism: Manihot esculenta
Source: MapMan bin assignment (MapMan store resource 540)

Genes assigned to this bin (3):
- LOC110601537 (casein kinase II subunit beta-1)
- LOC110605380 (casein kinase II subunit beta-1)
- LOC110615772 (putative casein kinase II subunit beta-4)

MapMan bin: Protein modification > phosphorylation > CMGC protein kinase superfamily > CK-II protein kinase heterodimer > regulatory subunit beta
Identifier: 18.4.3.9.2
Parent bin: Protein modification > phosphorylation > CMGC protein kinase superfamily > CK-II protein kinase heterodimer
